MapMan bin: Solute transport > carrier-mediated transport > DMT superfamily > NST-TPT group > nucleotide sugar transporter (ROCK)
Species: Saccharum spontaneum
Database: MapMan bin assignment (PLAZA 5.0)
Identifier: 24.2.1.1.9
Parent bin: Solute transport > carrier-mediated transport > DMT superfamily > NST-TPT group

Genes assigned to this bin (2):
- Sspon.04G0009940-2C
- Sspon.04G0009940-1A
